Peptidyl-diphthamide biosynthesis in Monosiga brevicollis

Class: Protein modification. Proteins placed by automatic annotation (unreviewed entries).

Member: 2-(3-amino-3-carboxypropyl)histidine synthase (EC 2.5.1.108). Genes: MONBRDRAFT_16819 (A9UY63)
  L-histidyl-[translation elongation factor 2] + S-adenosyl-L-methionine = 2-[(3S)-amino-3-carboxypropyl]-L-histidyl-[translation elongation factor 2] + S-methyl-5'-thioadenosine + H(+) [RHEA:36783]
Member: diphthine methyl ester synthase (EC 2.1.1.314). Genes: MONBRDRAFT_33663 (A9V6F4)
  2-[(3S)-amino-3-carboxypropyl]-L-histidyl-[translation elongation factor 2] + 4 S-adenosyl-L-methionine = diphthine methyl ester-[translation elongation factor 2] + 4 S-adenosyl-L-homocysteine + 3 H(+) [RHEA:42652]
